A KEGG organism pathway
Organism: Mycobacterium paraintracellulare (Prokaryotes > Bacteria > Actinomycetota > Mycobacterium)
Genes are placed on KEGG's reference pathway by orthology. The organism may not use every step.

[Reactions]
- 1D-myo-Inositol 3-phosphate => myo-Inositol. 1D-myo-Inositol 3-phosphate + H2O <=> myo-Inositol + Orthophosphate (R01187, EC 3.1.3.25). Catalysed by myo-inositol-1(or 4)-monophosphatase: OCQ_30910, OCQ_35450, OCQ_44870.
- Inositol 1-phosphate => myo-Inositol. Inositol 1-phosphate + H2O <=> myo-Inositol + Orthophosphate (R01185, EC 3.1.3.25). Catalysed by myo-inositol-1(or 4)-monophosphatase: OCQ_30910, OCQ_35450, OCQ_44870.
- 3-Oxopropanoate => Acetyl-CoA. 3-Oxopropanoate + CoA + NAD+ <=> Acetyl-CoA + CO2 + NADH + H+ (R00705, EC 1.2.1.18, 1.2.1.27). Catalysed by malonate-semialdehyde dehydrogenase (acetylating) / methylmalonate-semialdehyde dehydrogenase: OCQ_44190.
- 3-Oxopropanoate => Acetyl-CoA. 3-Oxopropanoate + CoA + NADP+ <=> Acetyl-CoA + CO2 + NADPH + H+ (R00706, EC 1.2.1.18). Catalysed by malonate-semialdehyde dehydrogenase (acetylating) / methylmalonate-semialdehyde dehydrogenase: OCQ_44190.
- Glycerone phosphate => D-Glyceraldehyde 3-phosphate. D-Glyceraldehyde 3-phosphate <=> Glycerone phosphate (R01015, EC 5.3.1.1). Catalysed by triosephosphate isomerase (TIM): OCQ_33000.
- 1D-myo-Inositol 3-phosphate => 1-Phosphatidyl-1D-myo-inositol 3-phosphate. 1D-myo-Inositol 3-phosphate + CDP-diacylglycerol <=> 1-Phosphatidyl-1D-myo-inositol 3-phosphate + CMP (R13328, EC 2.7.8.-). Catalysed by phosphatidylinositol phosphate synthase: OCQ_34400.
- myo-Inositol 4-phosphate => myo-Inositol. myo-Inositol 4-phosphate + H2O <=> myo-Inositol + Orthophosphate (R01186, EC 3.1.3.25). Catalysed by myo-inositol-1(or 4)-monophosphatase: OCQ_30910, OCQ_35450, OCQ_44870.
- D-Glucose 6-phosphate <=> 1D-myo-Inositol 3-phosphate (R07324, EC 5.5.1.4). Catalysed by myo-inositol-1-phosphate synthase: OCQ_00620.

[Other genes on the map]
- OCQ_42800: hypothetical protein [K21302; EC 3.1.3.64]

The pathway described above: Inositol phosphate metabolism - Mycobacterium paraintracellulare
KEGG pathway mir00562
Class: Metabolism > Carbohydrate metabolism
